violdelphin biosynthesis

Organism: Lactuca sativa
Source: LettuceCyc enzyme list, placed on PMN pathways by enzyme name (computationally predicted pathway/genome database)

Reactions in order:
1. UDP-β-L-rhamnose + delphinidin-3-O-β-D-glucoside => delphinidin 3-rutinoside + UDP + H+ (EC 2.4.1.-; RXN-15350)
   no enzyme is linked to this step in the database
2. delphinidin 3-rutinoside + 1-O-4-hydroxybenzoyl-β-D-glucose => delphinidin 3-O-rutinoside-7-O-glucoside + 4-hydroxybenzoate (EC 2.4.1.-; RXN-15351)
   no enzyme is linked to this step in the database
3. delphinidin 3-O-rutinoside-7-O-glucoside + 1-O-4-hydroxybenzoyl-β-D-glucose => delphinidin 3-O-rutinoside-7-O-(6-O-(p-hydroxybenzoyl)-glucoside) + D-glucopyranose (EC 2.3.1.-; RXN-15352)
   enzyme: delphinidin3-rutinoside 7-glucoside acyltransferase, encoded by LSAT_1_V5_GN_2_124260, LSAT_1_V5_GN_5_62601, LSAT_1_V5_GN_5_62301, LSAT_1_V5_GN_5_109940, LSAT_1_V5_GN_5_109840, LSAT_1_V5_GN_5_62800, LSAT_1_V5_GN_5_78940, LSAT_1_V5_GN_5_59080, LSAT_1_V5_GN_5_78901, LSAT_1_V5_GN_5_91281, LSAT_1_V5_GN_5_62840, LSAT_1_V5_GN_7_84820, LSAT_1_V5_GN_1_118400, LSAT_1_V5_GN_7_84860, LSAT_1_V5_GN_1_118280, LSAT_1_V5_GN_1_119141, LSAT_1_V5_GN_1_118321, LSAT_1_V5_GN_8_153541, LSAT_1_V5_GN_4_54361, LSAT_1_V5_GN_4_32141
4. delphinidin 3-O-rutinoside-7-O-(6-O-(p-hydroxybenzoyl)-glucoside) + 1-O-4-hydroxybenzoyl-β-D-glucose => delphinidin 3-O-rutinoside-7-O-(6-O-(4-O-(glucosyl)-oxybenzoyl)-glucoside) + 4-hydroxybenzoate + H+ (EC 2.4.1.-; RXN-15353)
   no enzyme is linked to this step in the database
5. delphinidin 3-O-rutinoside-7-O-(6-O-(4-O-(glucosyl)-oxybenzoyl)-glucoside) + 1-O-4-hydroxybenzoyl-β-D-glucose => violdelphin + D-glucopyranose (EC 2.3.1.-; RXN-15354)
   enzyme: delphinidin 3-O-rutinoside-7-O-(6-O-(4-O-(glucosyl)-oxybenzoyl)-glucoside acyltransferase, encoded by LSAT_1_V5_GN_2_124260, LSAT_1_V5_GN_5_62601, LSAT_1_V5_GN_5_62301, LSAT_1_V5_GN_5_109940, LSAT_1_V5_GN_5_109840, LSAT_1_V5_GN_5_62800, LSAT_1_V5_GN_5_78940, LSAT_1_V5_GN_5_59080, LSAT_1_V5_GN_5_78901, LSAT_1_V5_GN_5_91281, LSAT_1_V5_GN_5_62840, LSAT_1_V5_GN_7_84820, LSAT_1_V5_GN_1_118400, LSAT_1_V5_GN_7_84860, LSAT_1_V5_GN_1_118280, LSAT_1_V5_GN_1_119141, LSAT_1_V5_GN_1_118321, LSAT_1_V5_GN_8_153541, LSAT_1_V5_GN_4_54361, LSAT_1_V5_GN_4_32141

Genes (20): LSAT_1_V5_GN_2_124260, LSAT_1_V5_GN_5_62601, LSAT_1_V5_GN_5_62301, LSAT_1_V5_GN_5_109940, LSAT_1_V5_GN_5_109840, LSAT_1_V5_GN_5_62800, LSAT_1_V5_GN_5_78940, LSAT_1_V5_GN_5_59080, LSAT_1_V5_GN_5_78901, LSAT_1_V5_GN_5_91281, LSAT_1_V5_GN_5_62840, LSAT_1_V5_GN_7_84820, LSAT_1_V5_GN_1_118400, LSAT_1_V5_GN_7_84860, LSAT_1_V5_GN_1_118280, LSAT_1_V5_GN_1_119141, LSAT_1_V5_GN_1_118321, LSAT_1_V5_GN_8_153541, LSAT_1_V5_GN_4_54361, LSAT_1_V5_GN_4_32141

Identifier: PWY-7458
Pathway class: Anthocyanin Biosynthesis
Linked pathways: delphinidin-3-O-β-D-glucoside -> anthocyanin biosynthesis (delphinidin 3-O-glucoside)
Expected taxonomic range: Magnoliopsida
Expected taxonomic range: Magnoliopsida
References: PMID 19554240, 7763601, 17174991, 12353624, 20971893, 22673029, 24179131

Summary (from the reference record of this pathway):
The occurrence of 7-polyacylated anthocyanins as the main pigments inducing blue color(s) in flowers has been reported from various plant families [PMID 19554240]. Many of them are delphinidin derivatives which have been found in the Campanulaceae family, for instance violdelphin (this pathway) [PMID 7763601], campanin [PMID 7763601] and platyconin but also in the Asteracea family where cinerarin dominates and the Goodeniaceae family with Leschenaultia blue anthocyanin 1 as the principal blue flower pigment [PMID 17174991]. The formation and color depth of the blue hues depend on the developmental stage of the sepals during anthesis [PMID 12353624] or the genetic constitution of the plants which in turn reflects the activation and specificities of the involved enzymes. The formation of delphinidin 3-O-rutinoside from delphinidin-3-O-β-D-glucoside is considered the first committed step in the violdelphin biosynthesis followed by the crucial step of the 7-O-glucosylation of the delphinidin 3-rutinoside to yield delphinidin 3-O-rutinoside-7-O-glucoside [PMID 20971893, 22673029]. The anthocyanin 3,7-diglucosides are also the initial point for the biosynthesis of pigments other than delphinidin derivatives (see cyanidin 3,7-diglucoside polyacylation biosynthesis). The noteworthiness of this pathway is the utilization of one acyl-glucose donor, i.e. 1-O-4-hydroxybenzoyl-β-D-glucose by both glucosyltransferases and acetyltransferases which further furnish the delphinidin 7-O-side chain. The donor provides both glucosyl- and p-hydroxybenzoyl groups and in doing so serves as a zwitter donor in the violdelphin biosynthesis [PMID 24179131]. The two acylation steps in the pathway, i.e. the conversion of delphinidin 3-O-rutinoside-7-O-glucoside to delphinidin 3-O-rutinoside-7-O-(6-O-(p-hydroxybenzoyl)-glucoside) and delphinidin 3-O-rutinoside-7-O-(6-O-(4-O-(glucosyl)-oxybenzoyl)-glucoside) to violdelphin have been demonstrated in crude extracts from sepals of Delphinium grandiflorum. Although the cDNA (SCPL2) for the acyl-glucose dependent anthocyanin glucoside(s) acyltransferase was obtained the expression in an recombinant organism failed but its molecular function could be confirmed in vivo in white Delphinium varieties where the gene was absent [PMID 24179131]. Two cDNA's encoding for the acyl-glucose dependent anthocyanin 7-O-(6-O-(p-hydroxybenzoyl)-glucoside) glucosyltransferase catalyzing the conversion of delphinidin 3-O-rutinoside-7-O-(6-O-(p-hydroxybenzoyl)-glucoside) to delphinidin 3-O-rutinoside-7-O-(6-O-(4-O-(glucosyl)-oxybenzoyl)-glucoside) were also isolated, expressed in E. coli and biochemically identified. Both, glucosyltransferase and acyltransferase were localized to the vacuole which coincides with the localization of violdelphin [PMID 24179131] and the occurrence of other enzymes of the pathway [PMID 20971893, 22673029].
